5-phospho-alpha-D-ribose 1-diphosphate biosynthesis in Duganella radicis

Class: Metabolic intermediate biosynthesis. Proteins placed by automatic annotation (unreviewed entries).

Sub-pathway: 5-phospho-alpha-D-ribose 1-diphosphate from D-ribose 5-phosphate (route I)
Step 1 of 1: ribose-phosphate diphosphokinase (EC 2.7.6.1). Genes: prs (GM676_26000, A0A6L6PQS5)
  D-ribose 5-phosphate + ATP = 5-phospho-alpha-D-ribose 1-diphosphate + AMP + H(+) [RHEA:15609]

Not placed at a step:
Member: phosphopentomutase (EC 5.4.2.7). Genes: deoB (GM676_06655, A0A6L6PE02)
  2-deoxy-alpha-D-ribose 1-phosphate = 2-deoxy-D-ribose 5-phosphate [RHEA:27658]
  alpha-D-ribose 1-phosphate = D-ribose 5-phosphate [RHEA:18793]
